Protein translocation > nucleus > nucleocytoplasmic transport > nuclear pore complex (NPC) > central subcomplex > nucleoporin (NUP98)
Davidia involucrata, MapMan bin assignment (PLAZA 5.0)

Identifier: 23.5.1.1.6.1
Parent bin: Protein translocation > nucleus > nucleocytoplasmic transport > nuclear pore complex (NPC) > central subcomplex

Genes assigned to this bin (2):
- Dinv08692
- Dinv30959
